Organism: Candidatus Accumulibacter phosphatis. Proteins placed by automatic annotation (unreviewed entries).

Member: glycerol-3-phosphate dehydrogenase [NAD(P)(+)] (EC 1.1.1.94); glycerol-3-phosphate dehydrogenase (NAD(+)) (EC 1.1.1.8). Genes: gpsA (ACCUM_4600, A0A5S4ELI2)
  sn-glycerol 3-phosphate + NAD(+) = dihydroxyacetone phosphate + NADH + H(+) [RHEA:11092]
  sn-glycerol 3-phosphate + NADP(+) = dihydroxyacetone phosphate + NADPH + H(+) [RHEA:11096]

Pathway: glycerophospholipid metabolism (membrane lipid metabolism) in Candidatus Accumulibacter phosphatis.
